One subsystem of EMBL GEMs Paenibacillus curdlanolyticus YK9, a genome-scale metabolic model of Paenibacillus curdlanolyticus YK9: 91 reactions and 66 genes.
The model file names no subsystems; reactions are grouped by the subsystem or pathway that their identifiers have in BiGG, VMH, KEGG or MetaCyc, so a group may be only a fragment of its pathway.

1. 2',3'-cyclic-nucleotide phosphodiesterase (UMP) (periplasm), EC 3.1.4.16
   2',3'-Cyclic UMP + H2O -> 3'-UMP + H+  (periplasm)
   Genes: WP_006038954.1

2. 3'-nucleotidase (UMP) (periplasm), EC 3.1.3.6
   3'-UMP + H2O -> Phosphate + Uridine  (periplasm)
   Genes: WP_006038954.1

3. 2',3'-cyclic-nucleotide phosphodiesterase (CMP) (periplasm), EC 3.1.4.16
   2',3'-Cyclic CMP + H2O -> 3'-cmp + H+  (periplasm)
   Genes: WP_006038954.1

4. 3'-nucleotidase (CMP) (periplasm), EC 3.1.3.6
   3'-cmp + H2O -> Cytidine + Phosphate  (periplasm)
   Genes: WP_006038954.1

5. 2',3'-cyclic-nucleotide phosphodiesterase (AMP) (periplasm), EC 3.1.4.16
   2',3'-Cyclic AMP + H2O -> 3'-AMP + H+  (periplasm)
   Genes: WP_006038954.1

6. 3'-nucleotidase (AMP) (periplasm), EC 3.1.3.6
   3'-AMP + H2O -> Adenosine + Phosphate  (periplasm)
   Genes: WP_006038954.1

7. 2',3'-cyclic-nucleotide phosphodiesterase (GMP) (periplasm), EC 3.1.4.16
   2',3'-Cyclic GMP + H2O -> 3'-GMP + H+  (periplasm)
   Genes: WP_006038954.1

8. 3'-nucleotidase (GMP) (periplasm), EC 3.1.3.6
   3'-GMP + H2O -> Guanosine + Phosphate  (periplasm)
   Genes: WP_006038954.1

9. Adenylate kinase, EC 2.7.4.3
   AMP + ATP <-> 2 ADP  (cytosol)
   Genes: WP_006037925.1

10. Adenylate cyclase, EC 4.6.1.1
   ATP -> CAMP + Diphosphate  (cytosol)

11. 3',5'-cyclic-nucleotide phosphodiesterase, EC 3.1.4.53
   CAMP + H2O -> AMP + H+  (cytosol)
   Genes: WP_006038812.1 or WP_006038843.1

12. ADPribose diphosphatase, EC 3.6.1.13
   ADPribose + H2O -> AMP + 2 H+ + Alpha-D-Ribose 5-phosphate  (cytosol)
   Genes: WP_006037823.1 or WP_006038553.1 or WP_006038571.1 or WP_006038886.1 or WP_006039343.1

13. Ap4A synthetase, EC 2.7.7
   2 ATP + H+ -> P1,P4-Bis(5'-adenosyl) tetraphosphate + Diphosphate  (cytosol)
   Genes: WP_006040659.1

14. Ap4A hydrolase, EC 3.6.1.41
   P1,P4-Bis(5'-adenosyl) tetraphosphate + H2O -> 2 ADP + 2 H+  (cytosol)
   Genes: WP_006039489.1

15. ATP amine hydrolysis (spontaneous), EC 3.5.4.18
   ATP + H+ + H2O -> ITP + Ammonium  (cytosol)
   Genes: none (spontaneous)

16. Nucleoside-triphosphatase (ITP), EC 3.6.1.5
   H2O + ITP -> H+ + IDP + Phosphate  (cytosol)
   Genes: WP_006036486.1

17. Nucleoside triphosphate pyrophosphorylase (itp), EC 3.6.1.8
   H2O + ITP -> H+ + IMP + Diphosphate  (cytosol)
   Genes: WP_006038140.1 or WP_006039775.1

18. Cytidylate kinase (CMP), EC 2.7.4.25
   ATP + CMP <-> ADP + CDP  (cytosol)
   Genes: WP_006039287.1

19. Nucleoside-diphosphate kinase (ATP:CDP), EC 2.7.4.6
   ATP + CDP <-> ADP + CTP  (cytosol)
   Genes: WP_006036908.1 or WP_006037378.1 or WP_006039259.1

20. Nucleoside-triphosphatase (CTP), EC 3.6.1.5
   CTP + H2O -> CDP + H+ + Phosphate  (cytosol)
   Genes: WP_006036486.1

21. Ribonucleoside-diphosphate reductase (CDP), EC 1.17.4.1
   CDP + Reduced thioredoxin -> DCDP + H2O + Oxidized thioredoxin  (cytosol)
   Genes: WP_006039468.1

22. Cytidylate kinase (dCMP), EC 2.7.4.25
   ATP + DCMP <-> ADP + DCDP  (cytosol)
   Genes: WP_006039287.1

23. Nucleoside-diphosphate kinase (ATP:dCDP), EC 2.7.4.6
   ATP + DCDP <-> ADP + DCTP  (cytosol)
   Genes: WP_006036908.1 or WP_006037378.1 or WP_006039259.1

24. Nucleoside triphosphate pyrophosphorylase (dctp), EC 3.6.1.65
   DCTP + H2O -> DCMP + H+ + Diphosphate  (cytosol)
   Genes: WP_006036696.1 or WP_006038140.1 or WP_006038553.1 or WP_006039461.1

25. 5'-nucleotidase (dCMP), EC 3.1.3.89
   DCMP + H2O -> Deoxycytidine + Phosphate  (cytosol)
   Genes: WP_006038954.1 or WP_006040306.1

26. Deoxycytidine deaminase, EC 3.5.4.5
   Deoxycytidine + H+ + H2O -> Deoxyuridine + Ammonium  (cytosol)
   Genes: WP_040711282.1

27. Deoxyuridine phosphorylase, EC 2.4.2.4
   Deoxyuridine + Phosphate <-> 2-Deoxy-D-ribose 1-phosphate + Uracil  (cytosol)
   Genes: WP_006039333.1 or WP_050794383.1

28. Purine-nucleoside phosphorylase (Deoxyadenosine), EC 2.4.2.1
   Deoxyadenosine + Phosphate <-> 2-Deoxy-D-ribose 1-phosphate + Adenine  (cytosol)
   Genes: WP_050794383.1

29. Purine-nucleoside phosphorylase (Deoxyguanosine), EC 2.4.2.4
   Deoxyguanosine + Phosphate <-> 2-Deoxy-D-ribose 1-phosphate + Guanine  (cytosol)
   Genes: WP_050794383.1

30. Purine-nucleoside phosphorylase (Deoxyinosine), EC 2.4.2.4
   Deoxyinosine + Phosphate <-> 2-Deoxy-D-ribose 1-phosphate + Hypoxanthine  (cytosol)
   Genes: WP_050794383.1

31. Thymidine phosphorylase, EC 2.4.2.4
   Phosphate + Thymidine <-> 2-Deoxy-D-ribose 1-phosphate + Thymine  (cytosol)
   Genes: WP_006039333.1

32. Hypoxanthine dehydrogenase, EC 1.17.1.4
   H2O + Hypoxanthine + NAD+ -> H+ + NADH + Xanthine  (cytosol)
   Genes: WP_006039785.1 or WP_006039786.1 or WP_006039787.1 or WP_006039789.1 or WP_040713442.1

33. Purine-nucleoside phosphorylase (Xanthosine), EC 2.4.2.1
   Phosphate + Xanthosine <-> Alpha-D-Ribose 1-phosphate + Xanthine  (cytosol)
   Genes: WP_050794383.1

34. Purine-nucleoside phosphorylase (Adenosine), EC 2.4.2.1
   Adenosine + Phosphate <-> Adenine + Alpha-D-Ribose 1-phosphate  (cytosol)
   Genes: WP_050794383.1

35. Adenine deaminase, EC 3.5.4.2
   Adenine + H+ + H2O -> Hypoxanthine + Ammonium  (cytosol)
   Genes: WP_006036087.1

36. Hypoxanthine phosphoribosyltransferase (Hypoxanthine), EC 2.4.2.8
   Hypoxanthine + 5-Phospho-alpha-D-ribose 1-diphosphate -> IMP + Diphosphate  (cytosol)
   Genes: WP_006038122.1

37. Purine-nucleoside phosphorylase (Inosine), EC 2.4.2.15
   Inosine + Phosphate <-> Hypoxanthine + Alpha-D-Ribose 1-phosphate  (cytosol)
   Genes: WP_050794383.1

38. Purine-nucleoside phosphorylase (Guanosine), EC 2.4.2.15
   Guanosine + Phosphate <-> Guanine + Alpha-D-Ribose 1-phosphate  (cytosol)
   Genes: WP_050794383.1

39. Guanine deaminase, EC 3.5.4.3
   Guanine + H+ + H2O -> Ammonium + Xanthine  (cytosol)
   Genes: WP_006037603.1

40. Xanthine dehydrogenase, EC 1.17.1.4
   H2O + NAD+ + Xanthine -> H+ + NADH + Urate  (cytosol)
   Genes: WP_006039785.1 or WP_006039786.1 or WP_006039787.1 or WP_006039789.1 or WP_040713442.1

41. Xanthine phosphoribosyltransferase, EC 2.4.2.8
   5-Phospho-alpha-D-ribose 1-diphosphate + Xanthine -> Diphosphate + Xanthosine 5'-phosphate  (cytosol)
   Genes: WP_006038187.1 or WP_006040696.1

42. 5'-nucleotidase (XMP), EC 3.1.3.5
   H2O + Xanthosine 5'-phosphate -> Phosphate + Xanthosine  (cytosol)
   Genes: WP_006038954.1

43. Guanine phosphoribosyltransferase, EC 2.4.2.8
   Guanine + 5-Phospho-alpha-D-ribose 1-diphosphate -> GMP + Diphosphate  (cytosol)
   Genes: WP_006038122.1 or WP_006039863.1

44. Guanylate kinase (GMP:ATP), EC 2.7.4.8
   ATP + GMP <-> ADP + GDP  (cytosol)
   Genes: WP_006037394.1 or WP_040711339.1

45. 5'-nucleotidase (GMP), EC 3.1.3.5
   GMP + H2O -> Guanosine + Phosphate  (cytosol)
   Genes: WP_006038954.1

46. Pyrimidine-nucleoside phosphorylase (uracil), EC 2.4.2.3
   Phosphate + Uridine <-> Alpha-D-Ribose 1-phosphate + Uracil  (cytosol)
   Genes: WP_006038690.1 or WP_006039333.1

47. Dihydrouracil dehydrogenase (NAD), EC 1.3.1.1
   5,6-dihydrouracil + NAD+ <-> H+ + NADH + Uracil  (cytosol)

48. Uracil phosphoribosyltransferase, EC 2.4.2.9
   5-Phospho-alpha-D-ribose 1-diphosphate + Uracil -> Diphosphate + UMP  (cytosol)
   Genes: WP_006036374.1 or WP_006040082.1

49. 5'-nucleotidase (UMP), EC 3.1.3.5
   H2O + UMP -> Phosphate + Uridine  (cytosol)
   Genes: WP_006036777.1 or WP_006038954.1 or WP_006039439.1 or WP_083814084.1

50. UMP kinase, EC 2.7.4.4
   ATP + UMP <-> ADP + UDP  (cytosol)
   Genes: WP_006036619.1 or WP_006039287.1

51. Adenine phosphoribosyltransferase, EC 2.4.2.8
   Adenine + 5-Phospho-alpha-D-ribose 1-diphosphate -> AMP + Diphosphate  (cytosol)
   Genes: WP_006039863.1

52. Nucleoside triphosphate pyrophosphorylase (ctp), EC 3.6.1.8
   CTP + H2O -> CMP + H+ + Diphosphate  (cytosol)
   Genes: WP_006038140.1 or WP_006038553.1

53. Diguanylate cyclase
   2 GTP -> 2 Diphosphate + Cyclic diguanosine monophosphate  (cytosol)
   Genes: WP_006036447.1 or WP_006037748.1 or WP_006037949.1 or WP_006038301.1 or WP_006038418.1 or WP_006038844.1 or WP_006039069.1 or WP_006039302.1 or WP_006039544.1 or WP_006039710.1 or WP_006039721.1 or WP_083814164.1

54. GTP amine hydrolysis (spontaneous)
   GTP + H+ + H2O -> Ammonium + XTP  (cytosol)
   Genes: none (spontaneous)

55. Nucleoside triphosphate pyrophosphorylase (xtp), EC 3.6.1.66
   H2O + XTP -> H+ + Diphosphate + Xanthosine 5'-phosphate  (cytosol)
   Genes: WP_006039775.1

56. Linear diguanylate phosphodiesterase
   H2O + 5-Phosphoguanylyl(3->5)guanosine -> 2 GMP + H+  (cytosol)

57. Nucleoside-diphosphate kinase (ATP:GDP), EC 2.7.4.6
   ATP + GDP <-> ADP + GTP  (cytosol)
   Genes: WP_006036908.1 or WP_006037378.1 or WP_006039259.1

58. Nucleoside-diphosphate kinase (ATP:UDP), EC 2.7.4.6
   ATP + UDP <-> ADP + UTP  (cytosol)
   Genes: WP_006036908.1 or WP_006037378.1 or WP_006039259.1

59. Nucleoside triphosphate pyrophosphorylase (utp), EC 3.6.1.8
   H2O + UTP -> H+ + Diphosphate + UMP  (cytosol)
   Genes: WP_006038140.1

60. Nicotinate-nucleotide adenylyltransferase, EC 2.7.7.18
   ATP + H+ + Nicotinate D-ribonucleotide <-> Deamino-NAD+ + Diphosphate  (cytosol)
   Genes: WP_006036237.1 or WP_006038883.1

61. 5'-nucleotidase (CMP), EC 3.1.3.91
   CMP + H2O -> Cytidine + Phosphate  (cytosol)
   Genes: WP_006038954.1

62. Cytidine deaminase, EC 3.5.4.5
   Cytidine + H+ + H2O -> Ammonium + Uridine  (cytosol)
   Genes: WP_040711282.1

63. 5'-nucleotidase (AMP), EC 3.1.3.5
   AMP + H2O -> Adenosine + Phosphate  (cytosol)
   Genes: WP_006038954.1

64. Nucleoside-triphosphatase (GTP), EC 3.6.5.6
   GTP + H2O -> GDP + H+ + Phosphate  (cytosol)
   Genes: WP_006036486.1

65. Nucleoside triphosphate pyrophosphorylase (gtp), EC 3.6.1.8
   GTP + H2O -> GMP + H+ + Diphosphate  (cytosol)
   Genes: WP_006036279.1 or WP_006037823.1 or WP_006038140.1

66. Nucleoside triphosphate pyrophosphorylase (atp), EC 3.6.1.8
   ATP + H2O -> AMP + H+ + Diphosphate  (cytosol)
   Genes: WP_006038140.1

67. Nucleoside triphosphate tripolyhydrolase
   GTP + H2O -> Guanosine + Inorganic triphosphate  (cytosol)
   Genes: WP_006040198.1

68. Ribonucleoside-diphosphate reductase (ADP), EC 1.17.4.1
   ADP + Reduced thioredoxin -> DADP + H2O + Oxidized thioredoxin  (cytosol)
   Genes: WP_006039468.1

69. Deoxyadenylate kinase, EC 2.7.4.3
   ATP + DAMP <-> ADP + DADP  (cytosol)
   Genes: WP_006037925.1 or WP_006039228.1

70. Nucleoside-diphosphate kinase (ATP:dADP), EC 2.7.4.6
   ATP + DADP <-> ADP + DATP  (cytosol)
   Genes: WP_006036908.1 or WP_006037378.1 or WP_006039259.1

71. DATP amine hydrolysis (spontaneous)
   DATP + H+ + H2O -> DITP + Ammonium  (cytosol)
   Genes: none (spontaneous)

72. Nucleoside triphosphate pyrophosphorylase (ditp), EC 3.6.1.66
   DITP + H2O -> DIMP + H+ + Diphosphate  (cytosol)
   Genes: WP_006038140.1 or WP_006039775.1

73. 5'-nucleotidase (dIMP)
   DIMP + H2O -> Deoxyinosine + Phosphate  (cytosol)
   Genes: WP_006040306.1

74. Nucleoside triphosphate pyrophosphorylase (datp), EC 3.6.1.19
   DATP + H2O -> DAMP + H+ + Diphosphate  (cytosol)
   Genes: WP_006038140.1

75. 5'-nucleotidase (dAMP), EC 3.1.3.89
   DAMP + H2O -> Deoxyadenosine + Phosphate  (cytosol)
   Genes: WP_006038954.1 or WP_006040306.1

76. Ribonucleoside-diphosphate reductase (GDP), EC 1.17.4.1
   GDP + Reduced thioredoxin -> DGDP + H2O + Oxidized thioredoxin  (cytosol)
   Genes: WP_006039468.1

77. Deoxyguanylate kinase (dGMP:ATP), EC 2.7.4.8
   ATP + DGMP <-> ADP + DGDP  (cytosol)
   Genes: WP_006037394.1 or WP_040711339.1

78. Nucleoside-diphosphate kinase (ATP:dGDP), EC 2.7.4.6
   ATP + DGDP <-> ADP + DGTP  (cytosol)
   Genes: WP_006036908.1 or WP_006037378.1 or WP_006039259.1

79. Nucleoside triphosphate pyrophosphorylase (dgtp), EC 3.6.1.19
   DGTP + H2O -> DGMP + H+ + Diphosphate  (cytosol)
   Genes: WP_006036279.1 or WP_006037823.1 or WP_006038140.1

80. 5'-nucleotidase (dGMP), EC 3.1.3.89
   DGMP + H2O -> Deoxyguanosine + Phosphate  (cytosol)
   Genes: WP_006038954.1 or WP_006040306.1

81. Nucleoside triphosphate tripolyhydrolase, EC 3.1.5.1
   DGTP + H2O -> Deoxyguanosine + Inorganic triphosphate  (cytosol)
   Genes: WP_006040198.1

82. Ribonucleoside-diphosphate reductase (UDP), EC 1.17.4.1
   Reduced thioredoxin + UDP -> DUDP + H2O + Oxidized thioredoxin  (cytosol)
   Genes: WP_006039468.1

83. Nucleoside-diphosphate kinase (ATP:dUDP), EC 2.7.4.6
   ATP + DUDP <-> ADP + DUTP  (cytosol)
   Genes: WP_006036908.1 or WP_006037378.1 or WP_006039259.1

84. DUTP diphosphatase, EC 3.6.1.23
   DUTP + H2O -> DUMP + H+ + Diphosphate  (cytosol)
   Genes: WP_006036696.1 or WP_006039461.1 or WP_085979456.1

85. 5'-nucleotidase (dUMP), EC 3.1.3.89
   DUMP + H2O -> Deoxyuridine + Phosphate  (cytosol)
   Genes: WP_006036777.1 or WP_006038954.1 or WP_006039439.1 or WP_006040306.1 or WP_083814084.1

86. Thymidylate synthase, EC 2.1.1.45
   DUMP + 5,10-Methylenetetrahydrofolate -> 7,8-Dihydrofolate + DTMP  (cytosol)
   Genes: WP_006037645.1 or WP_040711483.1

87. DTMP kinase, EC 2.7.4.9
   ATP + DTMP <-> ADP + DTDP  (cytosol)
   Genes: WP_006038205.1

88. Nucleoside-diphosphate kinase (ATP:dTDP), EC 2.7.4.6
   ATP + DTDP <-> ADP + DTTP  (cytosol)
   Genes: WP_006036908.1 or WP_006037378.1 or WP_006039259.1

89. Nucleoside triphosphate pyrophosphorylase (dttp), EC 3.6.1.19
   DTTP + H2O -> DTMP + H+ + Diphosphate  (cytosol)
   Genes: WP_006036696.1 or WP_006038140.1 or WP_006039461.1

90. 5'-nucleotidase (dTMP), EC 3.1.3.89
   DTMP + H2O -> Phosphate + Thymidine  (cytosol)
   Genes: WP_006036777.1 or WP_006038954.1 or WP_006039439.1 or WP_006040306.1 or WP_083814084.1

91. Uridylate kinase (dUMP), EC 2.7.4.9
   ATP + DUMP <-> ADP + DUDP  (cytosol)
   Genes: WP_006036619.1 or WP_006038205.1 or WP_006039287.1

Genes: WP_006038954.1, WP_006036087.1, WP_006037925.1, WP_006037823.1, WP_006038553.1, WP_006038571.1, WP_006038886.1, WP_006039343.1, WP_006039863.1, WP_006039489.1, WP_006040659.1, WP_040711282.1, WP_006039287.1, WP_006039228.1, WP_006037394.1, WP_040711339.1, WP_006036447.1, WP_006037748.1, WP_006037949.1, WP_006038301.1, WP_006038418.1, WP_006038844.1, WP_006039069.1, WP_006039302.1, WP_006039544.1, WP_006039710.1, WP_006039721.1, WP_083814164.1, WP_006038205.1, WP_006039333.1, WP_050794383.1, WP_006036696.1, WP_006039461.1, WP_085979456.1, WP_006037603.1, WP_006038122.1, WP_006039785.1, WP_006039786.1, WP_006039787.1, WP_006039789.1, WP_040713442.1, WP_006036908.1, WP_006037378.1, WP_006039259.1, WP_006036237.1, WP_006038883.1, WP_006036777.1, WP_006039439.1, WP_006040306.1, WP_083814084.1, WP_006036486.1, WP_006036279.1, WP_006038140.1, WP_006039775.1, WP_006040198.1, WP_006038812.1, WP_006038843.1, WP_006038690.1, WP_006039468.1, WP_006037645.1, WP_040711483.1, WP_006036619.1, WP_006036374.1, WP_006040082.1, WP_006038187.1, WP_006040696.1

Subsystem: Nucleotide Salvage Pathway